A KEGG organism pathway
Organism: Gymnodinialimonas sp. 57CJ19 (Prokaryotes > Bacteria > Alphaproteobacteria > Gymnodinialimonas)
Derived from the reference map by orthology, which does not show that the pathway is active here.

Reaction sequence 1:
1) Uracil <=> 5,6-Dihydrouracil. 5,6-Dihydrouracil + NAD+ <=> Uracil + NADH + H+ (R00977, EC 1.3.1.1). Catalysed by dihydropyrimidine dehydrogenase (NAD+) subunit PreT: AADW23_15670; dihydropyrimidine dehydrogenase (NAD+) subunit PreA: preA (AADW23_15665).
2) 5,6-Dihydrouracil <=> 3-Ureidopropionate. 5,6-Dihydrouracil + H2O <=> 3-Ureidopropionate (R02269, EC 3.5.2.2). Catalysed by dihydropyrimidinase: AADW23_00670, hydA (AADW23_15635).
3) 3-Ureidopropionate => beta-Alanine. 3-Ureidopropionate + H2O <=> beta-Alanine + CO2 + Ammonia (R00905, EC 3.5.1.6). Catalysed by beta-ureidopropionase / N-carbamoyl-L-amino-acid hydrolase: AADW23_09010, AADW23_15645.
4) New starting compound: Thymine <=> (R)-5,6-Dihydrothymine. (R)-5,6-Dihydrothymine + NAD+ <=> Thymine + NADH + H+ (R11026, EC 1.3.1.1). Catalysed by dihydropyrimidine dehydrogenase (NAD+) subunit PreT: AADW23_15670; dihydropyrimidine dehydrogenase (NAD+) subunit PreA: preA.
5) (R)-5,6-Dihydrothymine <=> (R)-3-Ureidoisobutyrate. (R)-5,6-Dihydrothymine + H2O <=> (R)-3-Ureidoisobutyrate (R03055, EC 3.5.2.2). Catalysed by dihydropyrimidinase: AADW23_00670, hydA.
6) (R)-3-Ureidoisobutyrate => (R)-3-Amino-2-methylpropanoate. (R)-3-Ureidoisobutyrate + H2O <=> (R)-3-Amino-2-methylpropanoate + CO2 + Ammonia (R04666, EC 3.5.1.6). Catalysed by beta-ureidopropionase / N-carbamoyl-L-amino-acid hydrolase: AADW23_09010, AADW23_15645.

Reaction sequence 2:
1) UMP <=> UDP. ATP + UMP <=> ADP + UDP (R00158, EC 2.7.4.22). Catalysed by uridylate kinase: pyrH (AADW23_13985).
2) UDP <=> UTP. ATP + UDP <=> ADP + UTP (R00156, EC 2.7.4.6). Catalysed by nucleoside-diphosphate kinase: ndk (AADW23_11780).
3) UTP => CTP. ATP + UTP + Ammonia <=> ADP + Orthophosphate + CTP (R00571, EC 6.3.4.2). Catalysed by CTP synthase: AADW23_09525. Alternatively: ATP + UTP + L-Glutamine + H2O <=> ADP + Orthophosphate + CTP + L-Glutamate (R00573, EC 6.3.4.2). Catalysed by CTP synthase: AADW23_09525.
4) CTP <=> CDP. ATP + CDP <=> ADP + CTP (R00570, EC 2.7.4.6). Catalysed by nucleoside-diphosphate kinase: ndk.

Reaction sequence 3:
1) L-Glutamine => Carbamoyl phosphate. 2 ATP + L-Glutamine + HCO3- + H2O <=> 2 ADP + Orthophosphate + L-Glutamate + Carbamoyl phosphate (R00575, EC 6.3.5.5). Catalysed by carbamoyl-phosphate synthase large subunit: carB (AADW23_18775); carbamoyl-phosphate synthase small subunit: carA (AADW23_18090).
2) Carbamoyl phosphate => N-Carbamoyl-L-aspartate. Carbamoyl phosphate + L-Aspartate <=> Orthophosphate + N-Carbamoyl-L-aspartate (R01397, EC 2.1.3.2). Catalysed by aspartate carbamoyltransferase catalytic subunit: AADW23_01960.
3) N-Carbamoyl-L-aspartate <=> (S)-Dihydroorotate. (S)-Dihydroorotate + H2O <=> N-Carbamoyl-L-aspartate (R01993, EC 3.5.2.3). Catalysed by dihydroorotase: pyrC (AADW23_01970), pyrC (AADW23_11475).
4) (S)-Dihydroorotate <=> Orotate. (S)-Dihydroorotate + Quinone <=> Orotate + Hydroquinone (R01868, EC 1.3.5.2). Catalysed by dihydroorotate dehydrogenase: AADW23_10045.
5) Orotate + 5-Phospho-alpha-D-ribose 1-diphosphate <=> Orotidine 5'-phosphate. Orotidine 5'-phosphate + Diphosphate <=> Orotate + 5-Phospho-alpha-D-ribose 1-diphosphate (R01870, EC 2.4.2.10). Catalysed by orotate phosphoribosyltransferase: AADW23_11470.
6) Orotidine 5'-phosphate => UMP. Orotidine 5'-phosphate <=> UMP + CO2 (R00965, EC 4.1.1.23). Catalysed by orotidine-5'-phosphate decarboxylase: pyrF (AADW23_02350).

Reaction sequence 4:
1) UDP => dUDP. dUDP + Thioredoxin disulfide + H2O <=> Thioredoxin + UDP (R02018, EC 1.17.4.1). Catalysed by ribonucleoside-diphosphate reductase alpha chain: AADW23_07540, AADW23_14035.
2) dUDP <=> dUTP. ATP + dUDP <=> ADP + dUTP (R02331, EC 2.7.4.6). Catalysed by nucleoside-diphosphate kinase: ndk.
3) dUTP => dUMP. dUTP + H2O <=> dUMP + Diphosphate (R02100, EC 3.6.1.23). Catalysed by dUTP diphosphatase: dut (AADW23_00965).
4) dUMP => dTMP. 5,10-Methylenetetrahydrofolate + dUMP + NADPH + H+ <=> Tetrahydrofolate + dTMP + NADP+ (R06613, EC 2.1.1.148). Catalysed by thymidylate synthase (FAD): thyX (AADW23_18695).
5) dTMP => dTDP. ATP + dTMP <=> ADP + dTDP (R02094, EC 2.7.4.9). Catalysed by dTMP kinase: tmk (AADW23_08720).
6) dTDP <=> dTTP. ATP + dTDP <=> ADP + dTTP (R02093, EC 2.7.4.6). Catalysed by nucleoside-diphosphate kinase: ndk.

Reaction sequence 5:
1) ADP => dADP. dADP + Thioredoxin disulfide + H2O <=> Thioredoxin + ADP (R02017, EC 1.17.4.1). Catalysed by ribonucleoside-diphosphate reductase alpha chain: AADW23_07540, AADW23_14035.
2) dADP => dATP. ATP + dADP <=> ADP + dATP (R01137, EC 2.7.4.6). Catalysed by nucleoside-diphosphate kinase: ndk.
3) New starting compound: GDP => dGDP. dGDP + Thioredoxin disulfide + H2O <=> GDP + Thioredoxin (R02019, EC 1.17.4.1). Catalysed by ribonucleoside-diphosphate reductase alpha chain: AADW23_07540, AADW23_14035.
4) dGDP => dGTP. ATP + dGDP <=> ADP + dGTP (R01857, EC 2.7.4.6). Catalysed by nucleoside-diphosphate kinase: ndk.
5) New starting compound: CDP => dCDP. dCDP + Thioredoxin disulfide + H2O <=> Thioredoxin + CDP (R02024, EC 1.17.4.1). Catalysed by ribonucleoside-diphosphate reductase alpha chain: AADW23_07540, AADW23_14035.
6) dCDP <=> dCTP. ATP + dCDP <=> ADP + dCTP (R02326, EC 2.7.4.6). Catalysed by nucleoside-diphosphate kinase: ndk.
7) New starting compound: UDP => dUDP. Reaction R02018 (AADW23_07540, AADW23_14035), as in step 1 of reaction sequence 4.
8) dUDP <=> dUTP. Reaction R02331 (ndk), as in step 2 of reaction sequence 4.

Further reactions:
- Uracil => UMP. UMP + Diphosphate <=> Uracil + 5-Phospho-alpha-D-ribose 1-diphosphate (R00966, EC 2.4.2.9). Catalysed by uracil phosphoribosyltransferase: upp (AADW23_09950).
- UMP => Uridine. UMP + H2O <=> Uridine + Orthophosphate (R00963, EC 3.1.3.5). Catalysed by 5'/3'-nucleotidase: surE (AADW23_18755); 5'-nucleotidase / UDP-sugar diphosphatase: AADW23_10055.
- Uracil <=> Pseudouridine 5'-phosphate. Uracil + D-Ribose 5-phosphate <=> Pseudouridine 5'-phosphate + H2O (R01055, EC 4.2.1.70). Catalysed by pseudouridylate synthase: AADW23_13310.
- dUMP => dUDP. ATP + dUMP <=> ADP + dUDP (R02098, EC 2.7.4.9). Catalysed by dTMP kinase: tmk.
- dUMP => Deoxyuridine. dUMP + H2O <=> Deoxyuridine + Orthophosphate (R02102, EC 3.1.3.5, 3.1.3.89). Catalysed by 5'/3'-nucleotidase: surE; 5'-nucleotidase: AADW23_02765; 5'-nucleotidase / UDP-sugar diphosphatase: AADW23_10055.
- Deoxyuridine => dUMP. ATP + Deoxyuridine <=> ADP + dUMP (R02099, EC 2.7.1.21). Catalysed by thymidine kinase: AADW23_17555.
- Deoxyuridine <=> Uracil. Deoxyuridine + Orthophosphate <=> Uracil + 2-Deoxy-D-ribose 1-phosphate (R02484, EC 2.4.2.4). Catalysed by thymidine phosphorylase: AADW23_09935.
- dTMP => Thymidine. dTMP + H2O <=> Thymidine + Orthophosphate (R01569, EC 3.1.3.5, 3.1.3.89). Catalysed by 5'/3'-nucleotidase: surE; 5'-nucleotidase: AADW23_02765; 5'-nucleotidase / UDP-sugar diphosphatase: AADW23_10055.
- Thymidine => dTMP. ATP + Thymidine <=> ADP + dTMP (R01567, EC 2.7.1.21). Catalysed by thymidine kinase: AADW23_17555.
- Thymidine <=> Thymine + 2-Deoxy-D-ribose 1-phosphate. Thymidine + Orthophosphate <=> Thymine + 2-Deoxy-D-ribose 1-phosphate (R01570, EC 2.4.2.4). Catalysed by thymidine phosphorylase: AADW23_09935.
- dTTP => dTMP. dTTP + H2O <=> dTMP + Diphosphate (R11323, EC 3.6.1.9, 3.6.1.-). Catalysed by nucleoside triphosphate diphosphatase: mazG (AADW23_13525); nucleoside triphosphate pyrophosphatase: AADW23_03610, AADW23_10635.
- UTP => UMP. UTP + H2O <=> UMP + Diphosphate (R00662, EC 3.6.1.9, 3.6.1.-). Catalysed by nucleoside triphosphate diphosphatase: mazG; nucleoside triphosphate pyrophosphatase: AADW23_03610, AADW23_10635.
- CTP => CMP. CTP + H2O <=> CMP + Diphosphate (R00515, EC 3.6.1.9, 3.6.1.-). Catalysed by nucleoside triphosphate diphosphatase: mazG; nucleoside triphosphate pyrophosphatase: AADW23_03610, AADW23_10635.
- CMP => Cytidine. CMP + H2O <=> Cytidine + Orthophosphate (R00511, EC 3.1.3.5). Catalysed by 5'/3'-nucleotidase: surE; 5'-nucleotidase / UDP-sugar diphosphatase: AADW23_10055.
- CMP <=> CDP. ATP + CMP <=> ADP + CDP (R00512, EC 2.7.4.25). Catalysed by CMP/dCMP kinase: AADW23_06300.
- dCMP => Deoxycytidine. dCMP + H2O <=> Deoxycytidine + Orthophosphate (R01664, EC 3.1.3.5, 3.1.3.89). Catalysed by 5'/3'-nucleotidase: surE; 5'-nucleotidase: AADW23_02765; 5'-nucleotidase / UDP-sugar diphosphatase: AADW23_10055.
- dCMP <=> dCDP. ATP + dCMP <=> ADP + dCDP (R01665, EC 2.7.4.25). Catalysed by CMP/dCMP kinase: AADW23_06300.
- 2'-Deoxy-5-hydroxymethylcytidine-5'-diphosphate => 2'-Deoxy-5-hydroxymethylcytidine-5'-triphosphate. 2'-Deoxy-5-hydroxymethylcytidine-5'-diphosphate + ATP <=> 2'-Deoxy-5-hydroxymethylcytidine-5'-triphosphate + ADP (R00139, EC 2.7.4.6). Catalysed by nucleoside-diphosphate kinase: ndk.
- Deoxycytidine => Deoxyuridine. Deoxycytidine + H2O <=> Deoxyuridine + Ammonia (R02485, EC 3.5.4.5). Catalysed by cytidine deaminase: AADW23_09930.
- dCTP => dUTP. dCTP + H2O <=> dUTP + Ammonia (R02325, EC 3.5.4.13). Catalysed by dCTP deaminase: AADW23_11600.
- Cytidine => Uridine. Cytidine + H2O <=> Uridine + Ammonia (R01878, EC 3.5.4.5). Catalysed by cytidine deaminase: AADW23_09930.
- 2',3'-Cyclic UMP => 3'-UMP. 2',3'-Cyclic UMP + H2O <=> 3'-UMP (R03538, EC 3.1.4.16). Catalysed by 2',3'-cyclic-nucleotide 2'-phosphodiesterase / 3'-nucleotidase: AADW23_01765; 2',3'-cyclic-nucleotide 2'-phosphodiesterase: AADW23_17845.
- 3'-UMP => Uridine. 3'-UMP + H2O <=> Uridine + Orthophosphate (R01877, EC 3.1.3.6). Catalysed by 2',3'-cyclic-nucleotide 2'-phosphodiesterase / 3'-nucleotidase: AADW23_01765; 5'/3'-nucleotidase: surE.
- 2',3'-Cyclic CMP => 3'-CMP. 2',3'-Cyclic CMP + H2O <=> 3'-CMP (R03929, EC 3.1.4.16). Catalysed by 2',3'-cyclic-nucleotide 2'-phosphodiesterase / 3'-nucleotidase: AADW23_01765; 2',3'-cyclic-nucleotide 2'-phosphodiesterase: AADW23_17845.
- 3'-CMP => Cytidine. 3'-CMP + H2O <=> Cytidine + Orthophosphate (R02370, EC 3.1.3.6). Catalysed by 2',3'-cyclic-nucleotide 2'-phosphodiesterase / 3'-nucleotidase: AADW23_01765; 5'/3'-nucleotidase: surE.

Name of this pathway: Pyrimidine metabolism - Gymnodinialimonas sp. 57CJ19
KEGG pathway gyj00240
Class: Metabolism > Nucleotide metabolism

Modules complete in this genome:
- Pyrimidine degradation, uracil => beta-alanine, thymine => 3-aminoisobutanoate (M00046)
- Pyrimidine ribonucleotide biosynthesis, UMP => UDP/UTP,CDP/CTP (M00052)
